EMBL GEMs Runella limosa DSM 17973: Reactions with no subsystem
Organism: Runella limosa DSM 17973
16 reactions and 13 genes.

reaction | equation | compartment | EC | gene rule | PMID
ALCD3: Alcohol dehydrogenase (propanol) | NAD+ + 1-Propanol <=> H+ + NADH + Propanal | cytosol | 1.1.1.202 | WP_028522315.1 | -
ASR2: Arsenate reductase (thioredoxin) | Arsenate + Reduced thioredoxin => Arsenite + H2O + Oxidized thioredoxin | cytosol | 1.20.4.4 | WP_028526327.1 | -
CPPPGOAN2_1: Oxygen Independent coproporphyrinogen-III oxidase | 2 S-Adenosyl-L-methionine + Coproporphyrinogen III + 2 NADPH + 2 Ferredoxin (oxidized form 4:2) => 2 CO2 + 2 5'-Deoxyadenosine + 2 H+ + 2 L-Methionine + 2 NADP+ + Protoporphyrinogen IX + 2 Ferredoxin (reduced form 4:2) | cytosol | - | WP_028525917.1 | -
Growth: Biomass reaction | 0.000215957 10-Formyltetrahydrofolate + 0.497466 L-Alanine + 0.000215957 S-Adenosyl-L-methionine + 0.286451 L-Arginine + 0.233442 L-Asparagine + 0.233442 L-Aspartate + 52.4155 ATP + 0.00504062 Calcium + 0.00504062 Chloride + 0.000557809 CoA + 9.68419e-05 Co2+ + 0.129292 CTP + 0.000686609 Cu2+ + 0.0886878 L-Cysteine + 0.0253397 DATP + 0.0261638 DCTP + 0.0261638 DGTP + 0.0253397 DTTP + 0.000215957 FAD + 0.00650293 Fe2+ + 0.00756142 Fe3+ + 0.254849 L-Glutamine + 0.254849 L-Glutamate + 0.59329 Glycine + 0.208303 GTP + 47.0666 H2O + 0.0917461 L-Histidine + 0.281354 L-Isoleucine + 0.189029 Potassium + 0.436303 L-Leucine + 0.332324 L-Lysine + 0.148832 L-Methionine + 0.00840103 Magnesium + 0.000215957 5,10-Methylenetetrahydrofolate + 0.000669178 Mn2+ + 9.68419e-05 Menaquinol 8 + 0.00177318 NAD+ + 0.000432883 NADP+ + 0.179414 L-Phenylalanine + 0.214074 L-Proline + 0.000215957 Pyridoxal 5'-phosphate + 0.000215957 Riboflavin + 0.208977 L-Serine + 0.004201 Sulfate + 0.000215957 5,6,7,8-Tetrahydrofolate + 0.000215957 Thiamine diphosphate + 0.245675 L-Threonine + 0.0550478 L-Tryptophan + 0.133541 L-Tyrosine + 0.0968419 Undecaprenyl-diphospho-N-acetylmuramoyl-(N-acetylglucosamine)-L-ala-D-glu-meso-2,6-diaminopimeloyl-D-ala-D-ala + 0.139553 UTP + 0.409798 L-Valine + 0.000330231 Zinc => 52.2462 ADP + 52.2462 H+ + 52.242 Phosphate + 0.749462 Diphosphate | cytosol | - | - | -
CYSS2 | O-Acetyl-L-serine + Thiosulfate => Acetate + S-Sulfo-L-cysteine | cytosol | 2.5.1.47 | WP_028524300.1 | -
SCYSSL_1: SCYSSL | 2 Reduced glutathione + S-Sulfo-L-cysteine <=> L-Cysteine + Oxidized glutathione + H+ + Sulfite | cytosol | - | - | -
CYSLY3: Cysteine lyase (nadph) | L-Cysteine + H+ + NADPH => L-Alanine + Hydrogen sulfide + NADP+ | cytosol | - | WP_028524720.1 | -
CYSTAi: Cysteine transaminase irreversible | L-Glutamate + Mercaptopyruvate => 2-Oxoglutarate + L-Cysteine | cytosol | 2.6.1.3 | - | -
ECOAH5_2: 3 hydroxyacyl CoA dehydratase  3 hydroxydodecanoyl CoA | (S)-3-Hydroxydodecanoyl-CoA <=> H2O + Trans Dodec 2 enoyl CoA | cytosol | - | WP_037302106.1 | -
GTHPe_1: Glutathione peroxidase | Oxidized glutathione + 2 H2O <=> 2 Reduced glutathione + Hydrogen peroxide | extracellular space | - | WP_028523968.1 | -
HACD1_2: 3 hydroxyacyl CoA dehydrogenase  acetoacetyl CoA | Acetoacetyl-CoA + H+ + NADH <=> NAD+ + S 3 Hydroxybutyryl CoA | cytosol | - | WP_028523040.1 or WP_028525865.1 | -
ECOAH1_2: 3 hydroxyacyl CoA dehydratase  3 hydroxybutanoyl CoA | S 3 Hydroxybutyryl CoA <=> Crotonoyl-CoA + H2O | cytosol | - | WP_037302106.1 | -
ICH: IMP cyclohydrolase | 5-Formamido-1-(5-phospho-D-ribosyl)imidazole-4-carboxamide => H2O + IMP | cytosol | 3.5.4.10 | WP_028523891.1 | -
PGK_1: Phosphoglycerate kinase | 3-Phospho-D-glyceroyl phosphate + ADP <=> 3-Phospho-D-glycerate + ATP | cytosol | - | WP_028524832.1 | -
PGM_1: Phosphoglycerate mutase | 3-Phospho-D-glycerate <=> D-Glycerate 2-phosphate | cytosol | 5.4.2.12 | WP_028522848.1 | -
XYLI2i: Xylose isomerase | D-Fructose => D-Glucose | cytosol | 5.3.1.5 | WP_028525170.1 | -